Galactose metabolism in Peptostreptococcus anaerobius 653-L

Class: Carbohydrate metabolism. Proteins placed by automatic annotation (unreviewed entries).

Member: UDP-glucose 4-epimerase (EC 5.1.3.2). Genes: galE (HMPREF0631_1875, D3MS10)
  UDP-alpha-D-glucose = UDP-alpha-D-galactose [RHEA:22168]
